Organism: Kribbella capetownensis. Proteins placed by automatic annotation (unreviewed entries).

Member: thymidylate synthase (EC 2.1.1.45). Genes: thyA (E0H75_39680, A0A4R0J0H2)
  dUMP + (6R)-5,10-methylene-5,6,7,8-tetrahydrofolate = 7,8-dihydrofolate + dTMP [RHEA:12104]

Pathway: dTTP biosynthesis (pyrimidine metabolism) in Kribbella capetownensis.
